One subsystem of AGORA2 Lachnospira pectinoschiza ERR1022352, a genome-scale metabolic model of Lachnospira pectinoschiza ERR1022352, version 2.01: 3 reactions and 6 genes.
Reactions are grouped by the subsystem they have in other AGORA2 strains.

1. prephenate dehydrogenase, EC 1.3.1.12
   Nicotinamide adenine dinucleotide + Prephenate → 3-(4-hydroxyphenyl)pyruvate + Carbon dioxide + Nicotinamide adenine dinucleotide - reduced  (cytoplasm)
   Genes: ERR1022352.contigs.RAST.CDS.197

2. Tyrosine Transaminase, EC 2.6.1.1, 2.6.1.5, 2.6.1.57, 2.6.1.9
   2-Oxoglutarate + L-tyrosine ⇌ 3-(4-hydroxyphenyl)pyruvate + L-glutamate  (cytoplasm)
   Genes: ERR1022352.contigs.RAST.CDS.385 or ERR1022352.contigs.RAST.CDS.2292 or ERR1022352.contigs.RAST.CDS.1312 or ERR1022352.contigs.RAST.CDS.2292 or ((ERR1022352.contigs.RAST.CDS.900 or ERR1022352.contigs.RAST.CDS.2293) and unknown gene)

3. PrephenateNADP+ oxidoreductase(decarboxylating), EC 1.3.1.13
   Nicotinamide adenine dinucleotide phosphate + Prephenate → 3-(4-hydroxyphenyl)pyruvate + Carbon dioxide + Nicotinamide adenine dinucleotide phosphate - reduced  (cytoplasm)
   Genes: ERR1022352.contigs.RAST.CDS.197

Subsystem: Tyrosine metabolism